# Methylglyoxal Degradation II (SMP0532726)

Organism: Haemophilus haemolyticus M19501
Category: Metabolite Pathway / Metabolic
Propagated by homology from SMP0002096

## Proteins
Transketolase; Ribosomal RNA small subunit methyltransferase G

## Genes in the diagram
tktA, rsmG

## Compounds and other labels in the diagram
Acetyl-CoA; an ubiquinol ; D-Lactic acid; Hydrogen Ion; L-Threonine; Pyruvaldehyde; Pyruvate; Pyruvic acid; ubiquinone; Water

## Summary
The most common pathway for methylglyoxal detoxification is the glyoxalase system, which is composed of two enzymes that together convert methylglyoxal to (R)-lactate in the presence of glutathione. However, in E. coli, a single enzyme, glyoxalase III, catalyzes this conversion in a single step without involvement of glutathione. Activity of glyoxalase III increases at the transition to stationary phase and expression is dependent on RpoS, suggesting that this pathway may be important during stationary phase. (EcoCyc)